A KEGG organism pathway
Organism: Citromicrobium sp. JL477 (Prokaryotes > Bacteria > Alphaproteobacteria > Citromicrobium)
Projected from a reference pathway through KEGG orthologs, so not all of it need apply to this organism.
Only part of this genome's gene assignments is listed here.

[Genes]
- dnaK (WG74_09580): molecular chaperone DnaK [K04043]
- groEL (WG74_01210): chaperonin GroEL [K04077; EC 5.6.1.7]
- WG74_12395: tRNA-Met [K14230]

This pathway is Integrated stress response (ISR) signaling pathway - Citromicrobium sp. JL477.
KEGG pathway cij04156
Class: Cellular Processes > Cell growth and death
